A KEGG organism pathway
Organism: Azotobacter chroococcum (Prokaryotes > Bacteria > other Gammaproteobacteria > Azotobacter)
The steps and any description are KEGG's general ones. This genome's genes are matched to them by orthology.

[Reactions]
  Homogentisate => 4-Maleylacetoacetate. Homogentisate + Oxygen <=> 4-Maleylacetoacetate (R02519, EC 1.13.11.5). Catalysed by homogentisate 1,2-dioxygenase: hmgA (Achr_27470).
  4-Maleylacetoacetate <=> 4-Fumarylacetoacetate (R03181, EC 5.2.1.2). Catalysed by maleylacetoacetate isomerase: maiA (Achr_27460).
  4-Fumarylacetoacetate => Fumarate + Acetoacetate. Acetoacetate + Fumarate <=> 4-Fumarylacetoacetate + H2O (R01364, EC 3.7.1.2). Catalysed by fumarylacetoacetase: fahA (Achr_27450).
  Acrylic acid => Propenoyl-CoA. Acetyl-CoA + Acrylic acid <=> Acetate + Propenoyl-CoA (R05509, EC 2.8.3.12). Catalysed by glutaconate CoA-transferase, subunit A: pcaI (Achr_12030); glutaconate CoA-transferase, subunit B: pcaJ (Achr_12040).
  3-Vinylcatechol => 2-Hydroxy-6-oxoocta-2,4,7-trienoate. 3-Vinylcatechol + Oxygen <=> 2-Hydroxy-6-oxoocta-2,4,7-trienoate (R05404, EC 1.13.11.2). Catalysed by catechol 2,3-dioxygenase: xylE (Achr_32720).

Name of this pathway: Styrene degradation - Azotobacter chroococcum
KEGG pathway acx00643
Class: Metabolism > Xenobiotics biodegradation and metabolism
